Phytohormone action > salicylic acid > transport > salicylic acid transporter (EDS5)
Solanum lycopersicum, MapMan bin assignment (MapMan store resource 539)

Identifier: 11.8.4.1
Parent bin: Phytohormone action > salicylic acid > transport

Genes assigned to this bin (2):
- LOC101245102 (protein DETOXIFICATION 46, chloroplastic)
- Solyc10g054100
